Type II secretion/Type IV pili in Thalassovita gelatinovora NEB572

Genome GCF_012295595.1 (Alphaproteobacteria); 6 of 27 orthologous groups present.

- GspD, Type II/type III secretion systems/type IV pilus secretin GspD/PulD/PilQ/YscC/InvG/EscC/HrcC,GspD/ SctC family (COG1450): HFZ77_RS10980 (WP_082644056.1, 655 aa)
- GspE, Type II secretion system/type IV pilus assembly ATPase GspE/PulE/PilB (COG2804): HFZ77_RS10975 (WP_233487420.1, 503 aa)
- GspF, Type II secretion system/type IV pilus membrane platform protein GspF/PulF/PilC (COG1459): HFZ77_RS10970 (WP_058261482.1, 403 aa)
- GspO, Type II secretion system/type IV prepilin peptidase GspO/PulO/PilD (COG1989): HFZ77_RS10920 (WP_058261473.1, 252 aa)
- GspO, Type II secretion system/type IV prepilin peptidase GspO/PulO/PilD (COG2165): HFZ77_RS10925 (WP_074646974.1, 151 aa), HFZ77_RS10930 (WP_058261474.1, 166 aa)
- PulJ, Type II secretion system protein PulJ/XcpW (COG4795): HFZ77_RS10940 (WP_058261476.1, 226 aa)
Not found in this genome: EpsS (COG6003), FimT (COG4970), GspC (COG3031), GspL (COG4972), GspM (COG3166), GspN (COG6001), GspS (COG6002), ComE (COG4796), PilO (COG3167), FimV (COG3170), PilA (COG4969), PilE (COG4968), PilF (COG3063), PilJ (COG6004), PilT (COG2805), PilV (COG4967), PilW (COG4966), PilX (COG4726), PilY1 (COG3419), PilX2 (COG6006), PilY2 (COG6005)
